# Cell cycle organisation > organelle division > plastid division > FtsZ ring placement > assembly regulator (ARC6)

Organism: Erigeron canadensis
Source: MapMan bin assignment (PLAZA 5.0)

Genes assigned to this bin (1):
- ECA247G2991

Identifier: 13.6.1.2.5
Parent bin: Cell cycle organisation > organelle division > plastid division > FtsZ ring placement
